Organism: Ananas comosus
Source: MapMan bin assignment (PLAZA 5.0)

Genes assigned to this bin (4):
LOC109709792, Aco031237, Aco015270, Aco016093

MapMan bin: Protein biosynthesis > ribosome biogenesis > rRNA biosynthesis > rRNA processing factor (IRP1)
Identifier: 17.1.1.4
Parent bin: Protein biosynthesis > ribosome biogenesis > rRNA biosynthesis
